PpGpp biosynthesis in Streptococcus henryi

Class: Purine metabolism. Proteins placed by automatic annotation (unreviewed entries).

Sub-pathway: ppGpp from GTP
Step 1 of 2: GTP diphosphokinase (EC 2.7.6.5). Genes: SAMN02910293_01899 (A0A1G6D002)
  GTP + ATP = guanosine 3'-diphosphate 5'-triphosphate + AMP [RHEA:22088]

Not placed at a step:
Other members. Genes: SAMN02910293_00252 (A0A1G6A924), SAMN02910293_00980 (A0A1G6BEU5), SAMN02910293_02051 (A0A1G6D9E6), SAMN02910293_02287 (A0A1G6DLP8)
